One subsystem of EMBL GEMs Skermania piniformis NBRC 15059, a genome-scale metabolic model of Skermania piniformis NBRC 15059: 6 reactions and 9 genes.
The model file names no subsystems; reactions are grouped by the subsystem or pathway that their identifiers have in BiGG, VMH, KEGG or MetaCyc, so a group may be only a fragment of its pathway.

reaction | equation | compartment | EC | gene rule | PMID
Fatty acid  CoA ligase  hexadecanoate | ATP + CoA + Hexadecanoate (n-C16:0) -> AMP + Palmitoyl-CoA (n-C16:0CoA) + Diphosphate | cytosol | 6.2.1.3 | WP_066469699.1 or WP_066469945.1 or WP_066470263.1 or WP_066470404.1 or WP_066472450.1 or WP_066473519.1 or WP_066475216.1 or WP_083529878.1 | -
Fatty acid  CoA ligase  hexadecenoate | ATP + CoA + Hexadecenoate (n-C16:1) -> AMP + Hexadecenoyl-CoA (n-C16:1CoA) + Diphosphate | cytosol | - | WP_066469699.1 or WP_066473519.1 or WP_066475216.1 or WP_083529878.1 | -
Fatty acid  CoA ligase  octadecanoate | ATP + CoA + Octadecanoate (n-C18:0) -> AMP + Diphosphate + Stearoyl-CoA (n-C18:0CoA) | cytosol | 6.2.1.3 | WP_066469699.1 | -
Fatty acid  CoA ligase  octadecenoate | ATP + CoA + Octadecenoate (n-C18:1) -> AMP + Octadecenoyl-CoA (n-C18:1CoA) + Diphosphate | cytosol | - | WP_066469699.1 or WP_066470953.1 or WP_066473519.1 or WP_066475216.1 or WP_083529878.1 | -
Fatty-acid--CoA ligase | ATP + CoA + Arachidic acid -> AMP + Diphosphate + Arachidyl coenzyme A | cytosol | - | WP_066469699.1 | -
Fatty-acid--CoA ligase (octanoate) | ATP + CoA + Octanoate (n-C8:0) -> AMP + Octanoyl-CoA (n-C8:0CoA) + Diphosphate | cytosol | 6.2.1.3 | WP_066469699.1 or WP_066472450.1 | -

Genes: WP_066469699.1, WP_066469945.1, WP_066470263.1, WP_066470404.1, WP_066472450.1, WP_066473519.1, WP_066475216.1, WP_083529878.1, WP_066470953.1

Subsystem: Fatty acid activation